Dopamine receptors

Organism: Mus musculus
Source: Reactome R-MMU-390651

Inferred computationally, by protein orthology, from the curated human pathway; names of forms and residue numbers follow that pathway's proteins.

Part of: Amine ligand-binding receptors

References, PMID: 215920, 15148138

Steps (the source gives no order):

Step 1. DRD2 binds DA
DRD2 [plasma membrane] + DA [extracellular region] => DRD2:DA [plasma membrane]
Where:
  DA = dopaminium(1+)
  DRD2:DA = complex of DRD2, DA
References, PMID: 2532362

Step 2. D2D3,4 bind to DA
DRD3,4 [plasma membrane] + DA [extracellular region] => DRD3,4:DA [plasma membrane]
Where:
  DRD3,4 = any of DRD3, DRD4
  DRD3,4:DA = complex of DRD3,4, DA
References, PMID: 1840645, 2129115
Leads on, in another pathway, to: Liganded Gi-activating GPCRs bind inactive heterotrimeric G-protein Gi (in G alpha (i) signalling events)

Step 3. DRD1,5 bind DA
DRD1,5 [plasma membrane] + DA [extracellular region] => DRD1,5:DA [plasma membrane]
Where:
  DRD1,5 = any of DRD1, DRD5
  DRD1,5:DA = complex of DRD1,5, DA
References, PMID: 1826762, 2144334

Step 4. DRD2 antagonist drugs bind to DRD2
DRD2 [plasma membrane] + DRD2 antagonists [extracellular region] => DRD2:DRD2 antagonists [plasma membrane]
Where:
  DRD2 antagonists = any of ORG-5222, LY-170053, promazine, Eskazinyl®, R-6238, pipotiazine, ZM-204636, R-64766, sertindol, dironyl, AD 5423, CP-88059, HF-1854, perospirone, R-4584, zotepine, fluphenazine, amisulpride, loxapine, R-33812, RD 1403, NC-123, perphenazine, chlorpromazine, flupentixol, R-1625, aripiprazole, cariprazine
  ORG-5222 = asenapine [Guide to Pharmacology:22]
  LY-170053 = olanzapine [Guide to Pharmacology:47]
  promazine = promazine [Guide to Pharmacology:7281]
  Eskazinyl® = trifluoperazine [Guide to Pharmacology:214]
  R-6238 = pimozide [Guide to Pharmacology:90]
  pipotiazine = pipotiazine [Guide to Pharmacology:7557]
  ZM-204636 = quetiapine [Guide to Pharmacology:50]
  R-64766 = risperidone [Guide to Pharmacology:96]
  sertindol = sertindole [Guide to Pharmacology:98]
  dironyl = terguride [Guide to Pharmacology:56]
  AD 5423 = blonanserin [Guide to Pharmacology:7670]
  CP-88059 = ziprasidone [Guide to Pharmacology:59]
  HF-1854 = clozapine [Guide to Pharmacology:38]
  perospirone = perospirone [Guide to Pharmacology:7556]
  R-4584 = benperidol [Guide to Pharmacology:9215]
  zotepine = zotepine [Guide to Pharmacology:103]
  fluphenazine = fluphenazine [Guide to Pharmacology:204]
  amisulpride = amisulpride [Guide to Pharmacology:963]
  loxapine = loxapine [Guide to Pharmacology:205]
  R-33812 = domperidone [Guide to Pharmacology:965]
  RD 1403 = sulpiride [Guide to Pharmacology:5501]
  NC-123 = mesoridazine [Guide to Pharmacology:7227]
  perphenazine = perphenazine [Guide to Pharmacology:209]
  chlorpromazine = chlorpromazine [Guide to Pharmacology:83]
  flupentixol = flupentixol [Guide to Pharmacology:948]
  R-1625 = haloperidol [Guide to Pharmacology:86]
  aripiprazole = aripiprazole [Guide to Pharmacology:34]
  cariprazine = cariprazine [Guide to Pharmacology:7671]
  DRD2:DRD2 antagonists = complex of DRD2, DRD2 antagonists
References, PMID: 19058842, 20643630, 31214054, 23129328, 10739409, 14060771, 11873706, 18664891

Genes (5): Drd1, Drd2, Drd3, Drd4, Drd5